Protein modification > targeting peptide maturation > mitochondrion
Cenchrus purpureus, MapMan bin assignment (PLAZA 5.0)

Identifier: 18.11.2
Parent bin: Protein modification > targeting peptide maturation
Child terms with annotated genes: Protein modification > targeting peptide maturation > mitochondrion > IMP inner mitochondrial membrane signal peptidase heterodimer (7); Protein modification > targeting peptide maturation > mitochondrion > MPP mitochondrial signal peptidase heterodimer (14); Protein modification > targeting peptide maturation > mitochondrion > preprotein processing peptidase (ICP55) (7); Protein modification > targeting peptide maturation > mitochondrion > mitochondrial intermediate peptidase (OCT1/MIP) (2); Protein modification > targeting peptide maturation > mitochondrion > preprotein processing peptidase (ATP23) (5); Protein modification > targeting peptide maturation > mitochondrion > targeting peptid degrading peptidase (PreP) (2)

Protein modification > targeting peptide maturation > mitochondrion > IMP inner mitochondrial membrane signal peptidase heterodimer (7):
- GWHGAORA000942
- GWHGAORA000952
- GWHGAORA005202
- GWHGAORA026230
- GWHGAORA029786
- GWHGAORA043347
- GWHGAORA054447

Protein modification > targeting peptide maturation > mitochondrion > MPP mitochondrial signal peptidase heterodimer (14):
GWHGAORA003631, GWHGAORA003644, GWHGAORA026705, GWHGAORA029950, GWHGAORA029990, GWHGAORA031656, GWHGAORA033942, GWHGAORA038591, GWHGAORA038610, GWHGAORA041001, GWHGAORA044576, GWHGAORA044742, GWHGAORA046367, GWHGAORA055037

Protein modification > targeting peptide maturation > mitochondrion > preprotein processing peptidase (ICP55) (7):
GWHGAORA034989 GWHGAORA035090 GWHGAORA058928 GWHGAORA014162 GWHGAORA015924 GWHGAORA014133 GWHGAORA014132

Protein modification > targeting peptide maturation > mitochondrion > mitochondrial intermediate peptidase (OCT1/MIP) (2):
GWHGAORA029048, GWHGAORA057423

Protein modification > targeting peptide maturation > mitochondrion > preprotein processing peptidase (ATP23) (5):
GWHGAORA022532, GWHGAORA022551, GWHGAORA049128, GWHGAORA049137, GWHGAORA062090

Protein modification > targeting peptide maturation > mitochondrion > targeting peptid degrading peptidase (PreP) (2):
- GWHGAORA025379
- GWHGAORA060830
